Organism: Amborella trichopoda
Source: MapMan bin assignment (PLAZA 5.0)

Genes assigned to this bin (5):
ATR0594G030 ATR0215G014 ATR0706G215 ATR0789G142 ATR0751G183

MapMan bin: Protein modification > phosphorylation > protein serine/threonine phosphatase superfamily > PPM/PP2C Mn/Mg-dependent phosphatase families > clade E phosphatase
Identifier: 18.4.25.2.5
Parent bin: Protein modification > phosphorylation > protein serine/threonine phosphatase superfamily > PPM/PP2C Mn/Mg-dependent phosphatase families
